Organism: Triticum dicoccoides
Source: MapMan bin assignment (PLAZA 5.0)

Phase (8):
LOC119277465, LOC119285598, LOC119296246, TRIDC3AG005300, TRIDC3AG050390, TRIDC4AG030860, TRIDC4BG018990, TRIDC5BG029620

Transfer phase (14):
LOC119269705 LOC119285483 LOC119290646 LOC119295275 LOC119308135 LOC119338283 TRIDC3AG042520 TRIDC4AG034890 TRIDC4AG057570 TRIDC5AG017580 TRIDC7AG011390 TRIDC7AG030080 TRIDC7AG059940 TRIDC7BG052690

MapMan bin: Coenzyme metabolism > iron-sulfur cluster assembly machinery > plastidial SUF system
Identifier: 7.11.1
Parent bin: Coenzyme metabolism > iron-sulfur cluster assembly machinery
Child terms with annotated genes: Coenzyme metabolism > iron-sulfur cluster assembly machinery > plastidial SUF system > assembly phase (8); Coenzyme metabolism > iron-sulfur cluster assembly machinery > plastidial SUF system > transfer phase (14)
